Mycolic acid biosynthesis in Propioniciclava sinopodophylli

Class: Lipid metabolism. Proteins placed by automatic annotation (unreviewed entries).

Member: enoyl-[acyl-carrier-protein] reductase (NADH) (EC 1.3.1.9). Genes: fabI (ET989_04545, A0A4Q9KF59)
  a 2,3-saturated acyl-[ACP] + NAD(+) = a (2E)-enoyl-[ACP] + NADH + H(+) [RHEA:10240]
